Pathway: Vancomycin resistance - Pedobacter aquae
KEGG pathway pej01502
Organism: Pedobacter aquae (Prokaryotes > Bacteria > Bacteroidota > Pedobacter)
Derived from the reference map by orthology, which does not show that the pathway is active here.
Class: Human Diseases > Drug resistance: antimicrobial

Vancomycin (VCM) is a glycopeptide antibiotic agent that inhibits the synthesis of peptidolgycan in the production of bacterial cell walls. It is active in most Gram-positive bacteria and acts by binding to the D-Ala-D-Ala C-terminus of pentapeptide, thus blocking the addition of subunits to the peptidoglycan backbone. The resistance to VCM was first described among enterococci in the late 1980s in Europe. Subsequently, vancomycin-resistant enteococci (VRE) have been observed in many countries. The genes encoding resistance are carried on plasmids that can tranfer themselves from cell to cell and on tranponsons that can jump from plamids to the chromosome. Up to now, at least six resistance operon types are characterized, namely VanA, VanB, VanC, VanD, VanE and VanG. The VanA and VanB operons are detected on plasmids or in the chromosome, whereas the rest are found in the chromosome. In addition, Streptomyces, which is non-pathogenic, non-glycopeptide-producing actinomycete, also shows high-level resistance to VCM. In Streptomyces, novel genes (vanK and vanJ) are characterized with no counterparts found in the resistance clusters of pathogenic bacteria. The expression of vancomycin resistance pathway is induced by the VanS-VanR two component system, and D-Ala-D-Lac or D-Ala-D-Ser dipsipeptides are formed in place of D-Ala-D-Ala dipeptide. Thus, VCM cannot bind to pentadepsipeptide[D-Lac] or pentadepsipeptide[D-Ser]. The D-Ala-D-Lac variation shows high levels of resistance to VCM, especially in VanA type, wheras the D-Ala-D-Ser variation shows low levels of resistance. The modified pepidoglycan can interact with cross-linking enzymes (PBPs), thus cell wall is successfully formed.

Genes
- FYC62_04875: D-alanine--D-alanine ligase [K01921; EC 6.3.2.4]
- murF (FYC62_13620): UDP-N-acetylmuramoyl-tripeptide--D-alanyl-D-alanine ligase [K01929; EC 6.3.2.10]
- FYC62_09775: phospho-N-acetylmuramoyl-pentapeptide-transferase [K01000; EC 2.7.8.13]
- murG (FYC62_09760): undecaprenyldiphospho-muramoylpentapeptide beta-N-acetylglucosaminyltransferase [K02563; EC 2.4.1.227]
